Target: Eif3j
Organism: Rattus norvegicus (translated from human by orthology)
Evidence: text mining, prediction, high-throughput screens or automatic expansion of pathway diagrams; not curated as such by hand
Identifier: A0JPM9
Protein name: Eukaryotic translation initiation factor 3 subunit J

Text-mined or predicted regulation:
- Transcription factors without a cited paper, each regulates transcription of Eif3j: A0A8I5ZMQ8, E2f4, Egr1, Esr1, Gata2, Gata3, Tfap2c [PAZAR, DoRothEA confidence D]; A0A8I6AE94 [ReMap, DoRothEA confidence D]; Ets1 [JASPAR, PAZAR, DoRothEA confidence C]; Fos, Foxp1 [HOCOMOCO, PAZAR, DoRothEA confidence C]